Path2Models BMID000000140919: Styrene degradation
Organism: Xenopus laevis
4 reactions and 5 genes.
The model assigns no subsystems; reactions are grouped by the KEGG pathway of their KEGG reaction, so a group may be only a fragment of its pathway. Arrows are two-way because the pipeline did not curate directions.

- 4-maleylacetoacetate ⇌ 4-fumarylacetoacetate(2-) in the intracellular. 4-Maleylacetoacetate cis-trans-isomerase (EC 5.2.1.2), encoded by gstz1.L.
- H2O + 4-fumarylacetoacetate(2-) ⇌ H(+) + acetoacetate + fumarate(2-) in the intracellular. 4-fumarylacetoacetate fumarylhydrolase (EC 3.7.1.2), encoded by fah.L.
- H(+) + 4-maleylacetoacetate ⇌ homogentisate + dioxygen in the intracellular. Homogentisate:oxygen 1,2-oxidoreductase (decyclizing) (EC 1.13.11.5), encoded by hgd.L.
- H2O + phenylacetaldehyde + NAD(+) ⇌ 2 H(+) + NADH(2-) + phenylacetate in the intracellular. Phenylacetaldehyde:NAD+ oxidoreductase (EC 1.2.1.39, 1.2.1.5), encoded by aldh3b1.L or aldh1a3.L.